Alanine, aspartate and glutamate metabolism - Alkaliphilus oremlandii
KEGG pathway aoe00250
Organism: Alkaliphilus oremlandii (Prokaryotes > Bacteria > Clostridia > Alkaliphilus)
Genes are placed on KEGG's reference pathway by orthology. The organism may not use every step.
Class: Metabolism > Amino acid metabolism

## Reactions
L-Glutamate <=> Ammonia + 2-Oxoglutarate. L-Glutamate + NAD+ + H2O <=> 2-Oxoglutarate + Ammonia + NADH + H+ (R00243, EC 1.4.1.2). Catalysed by glutamate dehydrogenase: Clos_2459.
L-Glutamate <=> Ammonia + 2-Oxoglutarate. L-Glutamate + NADP+ + H2O <=> 2-Oxoglutarate + Ammonia + NADPH + H+ (R00248, EC 1.4.1.13). Catalysed by glutamate synthase (NADPH) small chain: Clos_0064.
L-Glutamine + 2-Oxoglutarate => L-Glutamate. 2 L-Glutamate + NADP+ <=> L-Glutamine + 2-Oxoglutarate + NADPH + H+ (R00114, EC 1.4.1.13). Catalysed by glutamate synthase (NADPH) small chain: Clos_0064.
L-Glutamate => L-Glutamine. ATP + L-Glutamate + Ammonia <=> ADP + Orthophosphate + L-Glutamine (R00253, EC 6.3.1.2). Catalysed by glutamine synthetase: Clos_2098.
L-Glutamine => Ammonia + L-Glutamate. L-Glutamine + H2O <=> L-Glutamate + Ammonia (R00256, EC 3.5.1.2). Catalysed by glutaminase: Clos_2008.
L-Glutamine => D-Glucosamine 6-phosphate. L-Glutamine + D-Fructose 6-phosphate <=> L-Glutamate + D-Glucosamine 6-phosphate (R00768, EC 2.6.1.16). Catalysed by glutamine---fructose-6-phosphate transaminase (isomerizing): Clos_2836.
L-Glutamine => 5-Phosphoribosylamine. 5-Phosphoribosylamine + Diphosphate + L-Glutamate <=> L-Glutamine + 5-Phospho-alpha-D-ribose 1-diphosphate + H2O (R01072, EC 2.4.2.14). Catalysed by amidophosphoribosyltransferase: Clos_0538.
L-Aspartate <=> Oxaloacetate. L-Aspartate + 2-Oxoglutarate <=> Oxaloacetate + L-Glutamate (R00355, EC 2.6.1.1). Catalysed by aspartate aminotransferase: Clos_1546, Clos_0851.
L-Aspartate => L-Asparagine. ATP + L-Aspartate + Ammonia <=> AMP + Diphosphate + L-Asparagine (R00483, EC 6.3.1.1). Catalysed by aspartate--ammonia ligase: Clos_0232.
L-Asparagine => L-Aspartate. L-Asparagine + H2O <=> L-Aspartate + Ammonia (R00485, EC 3.5.1.1). Catalysed by L-asparaginase: Clos_1816.
L-Aspartate <=> D-Aspartate (R00491, EC 5.1.1.13). Catalysed by aspartate racemase: Clos_0547.
L-Aspartate => N-Carbamoyl-L-aspartate. Carbamoyl phosphate + L-Aspartate <=> Orthophosphate + N-Carbamoyl-L-aspartate (R01397, EC 2.1.3.2). Catalysed by aspartate carbamoyltransferase catalytic subunit: Clos_2188.
